GDP-L-fucose biosynthesis via de novo pathway in Desulfobaculum xiamenense

Class: Nucleotide-sugar biosynthesis. Proteins placed by automatic annotation (unreviewed entries).

Sub-pathway: GDP-L-fucose from GDP-alpha-D-mannose
Step 2 of 2: GDP-L-fucose synthase (EC 1.1.1.271). Genes: fcl (GGQ74_002649, A0A846QU03)
  GDP-beta-L-fucose + NADP(+) = GDP-4-dehydro-alpha-D-rhamnose + NADPH + H(+) [RHEA:18885]
